Pathway: Glycerophospholipid metabolism - Trichlorobacter lovleyi
KEGG pathway glo00564
Organism: Trichlorobacter lovleyi (Prokaryotes > Bacteria > Thermodesulfobacteriota > Trichlorobacter)
Derived from the reference map by orthology, which does not show that the pathway is active here.
Class: Metabolism > Lipid metabolism

Phosphatidylethanolamine (PE) biosynthesis, PA => PS => PE (module M00093, complete in this genome)
(1) Phosphatidate => CDP-diacylglycerol. CTP + Phosphatidate <=> Diphosphate + CDP-diacylglycerol (R01799, EC 2.7.7.41). Catalysed by phosphatidate cytidylyltransferase: Glov_1099, Glov_2713.
(2) CDP-diacylglycerol => Phosphatidylserine. CDP-diacylglycerol + L-Serine <=> CMP + Phosphatidylserine (R01800, EC 2.7.8.8). Catalysed by CDP-diacylglycerol---serine O-phosphatidyltransferase: Glov_2499.
(3) Phosphatidylserine => Phosphatidylethanolamine. Phosphatidylserine <=> Phosphatidylethanolamine + CO2 (R02055, EC 4.1.1.65). Catalysed by phosphatidylserine decarboxylase: Glov_0603, Glov_2500.

Further reactions
* Phosphatidylcholine => 1-Acyl-sn-glycero-3-phosphocholine. Phosphatidylcholine + H2O <=> 1-Acyl-sn-glycero-3-phosphocholine + Fatty acid (R01315, EC 3.1.1.4). Catalysed by phospholipase A1/A2: Glov_3432.
* Phosphatidylcholine => 2-Acyl-sn-glycero-3-phosphocholine. Phosphatidylcholine + H2O <=> 2-Acyl-sn-glycero-3-phosphocholine + Fatty acid (R01316, EC 3.1.1.32). Catalysed by phospholipase A1/A2: Glov_3432.
* sn-Glycerol 3-phosphate <=> Glycerone phosphate. sn-Glycerol 3-phosphate + NAD+ <=> Glycerone phosphate + NADH + H+ (R00842, EC 1.1.1.94). Catalysed by glycerol-3-phosphate dehydrogenase (NAD(P)+): Glov_0029.
* 1-Acyl-sn-glycerol 3-phosphate => Phosphatidate. Phosphatidate + CoA <=> 1-Acyl-sn-glycerol 3-phosphate + Acyl-CoA (R02241, EC 2.3.1.51). Catalysed by 1-acyl-sn-glycerol-3-phosphate acyltransferase: Glov_2779, Glov_3412.
* sn-Glycerol 3-phosphate <=> Glycerone phosphate. sn-Glycerol 3-phosphate + NADP+ <=> Glycerone phosphate + NADPH + H+ (R00844, EC 1.1.1.94). Catalysed by glycerol-3-phosphate dehydrogenase (NAD(P)+): Glov_0029.
* sn-Glycerol 3-phosphate <=> Glycerone phosphate. sn-Glycerol 3-phosphate + FAD <=> Glycerone phosphate + FADH2 (R00848, EC 1.1.5.3). Catalysed by glycerol-3-phosphate dehydrogenase: Glov_2687.
* sn-Glycerol 3-phosphate => 1-Acyl-sn-glycerol 3-phosphate. Acyl phosphate + sn-Glycerol 3-phosphate <=> 1-Acyl-sn-glycerol 3-phosphate + Orthophosphate (R12241, EC 2.3.1.275). Catalysed by acyl phosphate:glycerol-3-phosphate acyltransferase: Glov_2952.
* Phosphatidylserine => 2-Acyl-sn-glycero-3-phosphoserine. Phosphatidylserine + H2O <=> 2-Acyl-sn-glycero-3-phosphoserine + Fatty acid (R04034, EC 3.1.1.32). Catalysed by phospholipase A1/A2: Glov_3432.
* Phosphatidylethanolamine => 1-Acyl-sn-glycero-3-phosphoethanolamine. Phosphatidylethanolamine + H2O <=> 1-Acyl-sn-glycero-3-phosphoethanolamine + Fatty acid (R02053, EC 3.1.1.4). Catalysed by phospholipase A1/A2: Glov_3432.
* Phosphatidylethanolamine => 2-Acyl-sn-glycero-3-phosphoethanolamine. Phosphatidylethanolamine + H2O <=> 2-Acyl-sn-glycero-3-phosphoethanolamine + Fatty acid (R02054, EC 3.1.1.32). Catalysed by phospholipase A1/A2: Glov_3432.
* 2-Acyl-sn-glycero-3-phosphoethanolamine => Phosphatidylethanolamine. Acyl-[acyl-carrier protein] + 2-Acyl-sn-glycero-3-phosphoethanolamine <=> Acyl-carrier protein + Phosphatidylethanolamine (R04864, EC 2.3.1.40). Catalysed by acyl-[acyl-carrier-protein]-phospholipid O-acyltransferase / long-chain-fatty-acid--[acyl-carrier-protein] ligase: Glov_1106.
* CDP-diacylglycerol => Phosphatidylglycerophosphate. CDP-diacylglycerol + sn-Glycerol 3-phosphate <=> CMP + Phosphatidylglycerophosphate (R01801, EC 2.7.8.5). Catalysed by CDP-diacylglycerol---glycerol-3-phosphate 3-phosphatidyltransferase: Glov_2104.
* Phosphatidylglycerol => Cardiolipin. 2 Phosphatidylglycerol <=> Cardiolipin + Glycerol (R07390, EC 2.7.8.-). Catalysed by cardiolipin synthase A/B: Glov_0474, Glov_3457.

Modules complete in this genome
* Phosphatidylethanolamine (PE) biosynthesis, PA => PS => PE (M00093)
